Pathway: Ascorbate and aldarate metabolism - Streptomyces griseoaurantiacus
KEGG pathway sgrs00053
Organism: Streptomyces griseoaurantiacus (Prokaryotes > Bacteria > Actinomycetota > Streptomyces)
Derived from the reference map by orthology, which does not show that the pathway is active here.
Only part of this genome's gene assignments is listed here.
Class: Metabolism > Carbohydrate metabolism

Reactions
  D-Glucuronolactone <=> D-Glucarate. D-Glucuronolactone + NAD+ + 2 H2O <=> D-Glucarate + NADH + H+ (R02957, EC 1.2.1.3). Catalysed by aldehyde dehydrogenase (NAD+): V9K83_04135, V9K83_12170.
  2,5-Dioxopentanoate <=> 2-Oxoglutarate. 2,5-Dioxopentanoate + NADP+ + H2O <=> 2-Oxoglutarate + NADPH + H+ (R00264, EC 1.2.1.3). Catalysed by aldehyde dehydrogenase (NAD+): V9K83_04135, V9K83_12170.
